Target: NR6A1
Organism: Homo sapiens
Evidence: text mining, prediction, high-throughput screens or automatic expansion of pathway diagrams; not curated as such by hand
Identifier: Q15406
Protein name: Nuclear receptor subfamily 6 group A member 1

Text-mined or predicted regulation:
- NR6A1 (Nuclear receptor subfamily 6 group A member 1) induces transcription of NR6A1 [ExTRI; PMID 11702949]
- Transcription factors without a cited paper, each regulates transcription of NR6A1: CEBPA, E2F4, EGR1, ESR1, ETS1, FOS, FOXA1, FOXP1, HNF4A, MITF, PRDM14, SOX2, STAT1, TAL1, TFAP2C [PAZAR, DoRothEA confidence D]; CTCF [HOCOMOCO, JASPAR, PAZAR, DoRothEA confidence C]; EP300, RAD21, SIX5, SMC3, ZBTB7A [ENCODE-proximal]; GATA3 [ARACNe-GTEx, PAZAR, DoRothEA confidence D]; TCF4, USF2 [ReMap, DoRothEA confidence D]